Ectoine biosynthesis in Streptomyces luteoverticillatus

Class: Amine and polyamine biosynthesis. Proteins placed by automatic annotation (unreviewed entries).

Sub-pathway: L-ectoine from L-aspartate 4-semialdehyde
Step 3 of 3: ectoine synthase (EC 4.2.1.108). Genes: EKH77_05050 (A0A3S9PEA4)
  (2S)-4-acetamido-2-aminobutanoate = L-ectoine + H2O [RHEA:17281]
